Carbohydrate metabolism > sucrose metabolism > triose-phosphate translocation > triose phosphate:phosphate translocator
Manihot esculenta, MapMan bin assignment (MapMan store resource 540)

Identifier: 3.1.1.1
Parent bin: Carbohydrate metabolism > sucrose metabolism > triose-phosphate translocation

Genes assigned to this bin (3):
- LOC110604266 (triose phosphate/phosphate translocator, chloroplastic)
- LOC110614586 (triose phosphate/phosphate translocator, chloroplastic)
- LOC110605129 (triose phosphate/phosphate translocator TPT, chloroplastic)
